A KEGG organism pathway
Organism: Komagataeibacter saccharivorans (Prokaryotes > Bacteria > Alphaproteobacteria > Komagataeibacter)
Genes are placed on KEGG's reference pathway by orthology. The organism may not use every step.

Reactions:
  5-Aminopentanoate <=> 5-Oxopentanoate. 5-Aminopentanoate + 2-Oxoglutarate <=> 5-Oxopentanoate + L-Glutamate (R02274, EC 2.6.1.48). Catalysed by 4-aminobutyrate aminotransferase / (S)-3-amino-2-methylpropionate transaminase / 5-aminovalerate transaminase: davT (CD178_02835).
  5-Oxopentanoate <=> Glutarate. 5-Oxopentanoate + NAD+ + H2O <=> Glutarate + NADH + H+ (R02401, EC 1.2.1.20). Catalysed by succinate-semialdehyde dehydrogenase / glutarate-semialdehyde dehydrogenase: gabD1_1 (CD178_01694), gabD1_2 (CD178_01739), gabD_1 (CD178_02836), gabD1_1 (CD178_03122), gabD1_2 (CD178_03149), gabD1_3 (CD178_03162).
  Delta1-Piperideine-2-carboxylate => L-Pipecolate. L-Pipecolate + NADP+ <=> Delta1-Piperideine-2-carboxylate + NADPH + H+ (R02203, EC 1.5.1.1). Catalysed by 1-piperideine-2-carboxylate/1-pyrroline-2-carboxylate reductase [NAD(P)H]: CD178_02861.
  L-Pipecolate => (S)-2,3,4,5-Tetrahydropyridine-2-carboxylate. (S)-2,3,4,5-Tetrahydropyridine-2-carboxylate <=> L-Pipecolate (R08414). Catalysed by L-pipecolate oxidase: puuB_2 (CD178_02864).
  L-2-Aminoadipate 6-semialdehyde <=> L-2-Aminoadipate (R13037). Catalysed by L-aminoadipate-semialdehyde dehydrogenase: gabD_2 (CD178_02863).
  [Dihydrolipoyllysine-residue succinyltransferase] S-glutaryldihydrolipoyllysine => Glutaryl-CoA. Glutaryl-CoA + Enzyme N6-(dihydrolipoyl)lysine <=> CoA + [Dihydrolipoyllysine-residue succinyltransferase] S-glutaryldihydrolipoyllysine (R02571, EC 2.3.1.61). Catalysed by 2-oxoglutarate dehydrogenase E2 component (dihydrolipoamide succinyltransferase): sucB (CD178_00962).
  Enzyme N6-(dihydrolipoyl)lysine => Enzyme N6-(lipoyl)lysine. Enzyme N6-(dihydrolipoyl)lysine + NAD+ <=> Enzyme N6-(lipoyl)lysine + NADH + H+ (R07618, EC 1.8.1.4). Catalysed by dihydrolipoyl dehydrogenase: lpd3 (CD178_00961), lpdC (CD178_02188).
  L-Lysine <=> (3S)-3,6-Diaminohexanoate (R00461, EC 5.4.3.2). Catalysed by lysine 2,3-aminomutase: kamA (CD178_00814).
  D-Lysine <=> 6-Amino-2-oxohexanoate. D-Lysine + 2-Oxo acid <=> 6-Amino-2-oxohexanoate + D-Amino acid (R02851, EC 2.6.1.21). Catalysed by D-alanine transaminase: dat_2 (CD178_02586).
  Delta1-Piperideine-2-carboxylate => L-Pipecolate. L-Pipecolate + NAD+ <=> Delta1-Piperideine-2-carboxylate + NADH + H+ (R02201, EC 1.5.1.1). Catalysed by 1-piperideine-2-carboxylate/1-pyrroline-2-carboxylate reductase [NAD(P)H]: CD178_02861.

This pathway is Lysine degradation - Komagataeibacter saccharivorans.
KEGG pathway ksc00310
Class: Metabolism > Amino acid metabolism
